Oxidative phosphorylation in Escovopsis weberi

Class: Energy metabolism. Proteins placed by automatic annotation (unreviewed entries).

Other members. Genes: ESCO_003321 (A0A0M8MR87), ESCO_000394 (A0A0M9VTZ8), ESCO_001610 (A0A0M9VWA4)
